Target: C16orf74
Organism: Homo sapiens
Evidence: text mining, prediction, high-throughput screens or automatic expansion of pathway diagrams; not curated as such by hand
Identifier: Q96GX8
Protein name: Calcimembrin

Text-mined or predicted regulation:
1. Transcription factors without a cited paper, each regulates transcription of C16orf74: BHLHE22, MBD3, MEF2B, MNT, SNAI2, TFAP2A, TP63 [ReMap, DoRothEA confidence D]; CEBPA, EGR1, FOXA1, HNF4A, TFAP2C, ZNF263 [PAZAR, DoRothEA confidence D]; CTCF [ENCODE-distal, PAZAR, DoRothEA confidence D]; E2F1, ESR1 [ENCODE-proximal, PAZAR, DoRothEA confidence D]; EP300 [ENCODE-distal, ENCODE-proximal]; GATA3 [ARACNe-GTEx, PAZAR, DoRothEA confidence D]; SPI1 [ENCODE-distal]